MapMan bin: External stimuli response > temperature > heat response > cytosolic molecular chaperone *(Hsp101)
Species: Solanum tuberosum
Database: MapMan bin assignment (Mercator4 v7, UniTato)
Identifier: 26.5.2.3
Parent bin: External stimuli response > temperature > heat response

Genes assigned to this bin (1):
- Soltu.DM.03G029350
